A KEGG organism pathway
Organism: Bergeyella cardium (Prokaryotes > Bacteria > Bacteroidota > Bergeyella)
The steps and any description are KEGG's general ones. This genome's genes are matched to them by orthology.

Reactions
  O-1-Alk-1-enyl-2-acyl-sn-glycero-3-phosphoethanolamine => 1-(1-Alkenyl)-sn-glycero-3-phosphoethanolamine. O-1-Alk-1-enyl-2-acyl-sn-glycero-3-phosphoethanolamine + H2O <=> 1-(1-Alkenyl)-sn-glycero-3-phosphoethanolamine + Carboxylate (R07379, EC 3.1.1.4). Catalysed by phospholipase A1/A2: DBX24_06245.
  1-Radyl-2-acyl-sn-glycero-3-phosphocholine => 1-Organyl-2-lyso-sn-glycero-3-phosphocholine. 1-Radyl-2-acyl-sn-glycero-3-phosphocholine + H2O <=> 1-Organyl-2-lyso-sn-glycero-3-phosphocholine + Carboxylate (R07387, EC 3.1.1.4). Catalysed by phospholipase A1/A2: DBX24_06245.

This pathway is Ether lipid metabolism - Bergeyella cardium.
KEGG pathway bcad00565
Class: Metabolism > Lipid metabolism
